# Wdr44
Organism: Rattus norvegicus (translated from human by orthology)
Identifier: A0A0G2K7S6

Regulation collected from pathway and interaction resources:
1. A6J4J4 acts on Wdr44 [SPIKE; PMID 17525332]
2. A0A0G2JSI8 regulates transcription of Wdr44 [HTRIdb; PMID 20610535]
3. Foxp3 regulates transcription of Wdr44 [HTRIdb; PMID 20554955]
4. Binding partners, no direction known: A0A8I5ZKN1 [HINT, HPRD, SPIKE; PMID 26496610, 33961781, 35271311, 10077598, 10464283, 16189514]; Grb2 [HINT, Lit-BM-17, SPIKE; PMID 21706016, 20936779]; Sec13 [HPRD, SPIKE; PMID 10747849, 16189514]; Vapa [ELM, HINT; PMID 24885147, 33961781, 35271311]; Vapb [ELM, HINT; PMID 24885147, 33961781, 35271311]